Organism: Elaeis guineensis
Source: MapMan bin assignment (PLAZA 5.0)

Complex (6):
p5.00_sc00003_p0225 p5.00_sc00009_p0191 p5.00_sc00009_p0192 p5.00_sc00026_p0020 p5.00_sc00057_p0081 p5.00_sc00154_p0045

Channel (1):
p5.00_sc00281_p0012

Co-chaperone (2):
p5.00_sc00034_p0032 p5.00_sc00045_p0047

AAA-ATPase motor complex (9):
p5.00_sc00034_p0017, p5.00_sc00035_p0079, p5.00_sc00036_p0002, p5.00_sc00054_p0129, p5.00_sc00054_p0130, p5.00_sc00072_p0060, p5.00_sc00203_p0016, p5.00_sc00256_p0002, p5.00_sc00349_p0013

Redox regulon complex (3):
p5.00_sc00042_p0012, p5.00_sc00134_p0096, p5.00_sc00366_p0001

Regulatory factor (3):
p5.00_sc00011_p0177 p5.00_sc00101_p0023 p5.00_sc00228_p0017

Interconnecting (2):
p5.00_sc00791_p0001 p5.00_sc00791_p0002

MapMan bin: Protein translocation > chloroplast > inner envelope TIC translocation system
Identifier: 23.1.3
Parent bin: Protein translocation > chloroplast
Child terms with annotated genes: Protein translocation > chloroplast > inner envelope TIC translocation system > TIC-20 complex (6); Protein translocation > chloroplast > inner envelope TIC translocation system > translocation channel (Tic110) (1); Protein translocation > chloroplast > inner envelope TIC translocation system > co-chaperone (Tic40) (2); Protein translocation > chloroplast > inner envelope TIC translocation system > AAA-ATPase motor complex (9); Protein translocation > chloroplast > inner envelope TIC translocation system > redox regulon complex (3); Protein translocation > chloroplast > inner envelope TIC translocation system > regulatory factor (Tic22) (3); Protein translocation > chloroplast > inner envelope TIC translocation system > TOC-TIC interconnecting protein (Tic236) (2)
